Pathway: Valine, leucine and isoleucine degradation - Botrytis cinerea (gray mold)
KEGG pathway bfu00280
Organism: Botrytis cinerea (gray mold) (Eukaryotes > Fungi > Ascomycetes > Leotiomycetes)
The steps and any description are KEGG's general ones. This genome's genes are matched to them by orthology.
Class: Metabolism > Amino acid metabolism

[Leucine degradation, leucine => acetoacetate + acetyl-CoA (module M00036, complete in this genome)]
1) L-Leucine <=> 4-Methyl-2-oxopentanoate. L-Leucine + 2-Oxoglutarate <=> 4-Methyl-2-oxopentanoate + L-Glutamate (R01090, EC 2.6.1.42). Catalysed by branched-chain amino acid aminotransferase: BCIN_01g08330, BCIN_04g01520, BCIN_01g09170, BCIN_11g00970.
2) 4-Methyl-2-oxopentanoate + Enzyme N6-(lipoyl)lysine => [Dihydrolipoyllysine-residue (2-methylpropanoyl)transferase] S-(3-methylbutanoyl)dihydrolipoyllysine. 4-Methyl-2-oxopentanoate + Thiamin diphosphate <=> 3-Methyl-1-hydroxybutyl-ThPP + CO2 (R07601, EC 1.2.4.4). Catalysed by 2-oxoisovalerate dehydrogenase E1 component subunit alpha: BCIN_13g01430; 2-oxoisovalerate dehydrogenase E1 component subunit beta: BCIN_13g03020. Then: 3-Methyl-1-hydroxybutyl-ThPP + Enzyme N6-(lipoyl)lysine <=> [Dihydrolipoyllysine-residue (2-methylpropanoyl)transferase] S-(3-methylbutanoyl)dihydrolipoyllysine + Thiamin diphosphate (R07602, EC 1.2.4.4). Catalysed by 2-oxoisovalerate dehydrogenase E1 component subunit alpha: BCIN_13g01430; 2-oxoisovalerate dehydrogenase E1 component subunit beta: BCIN_13g03020.
3) [Dihydrolipoyllysine-residue (2-methylpropanoyl)transferase] S-(3-methylbutanoyl)dihydrolipoyllysine => 3-Methylbutanoyl-CoA + Enzyme N6-(dihydrolipoyl)lysine. 3-Methylbutanoyl-CoA + Enzyme N6-(dihydrolipoyl)lysine <=> CoA + [Dihydrolipoyllysine-residue (2-methylpropanoyl)transferase] S-(3-methylbutanoyl)dihydrolipoyllysine (R04097, EC 2.3.1.168). Catalysed by 2-oxoisovalerate dehydrogenase E2 component (dihydrolipoyl transacylase): BCIN_11g04250.
4) Enzyme N6-(dihydrolipoyl)lysine => Enzyme N6-(lipoyl)lysine. Enzyme N6-(dihydrolipoyl)lysine + NAD+ <=> Enzyme N6-(lipoyl)lysine + NADH + H+ (R07618, EC 1.8.1.4). Catalysed by dihydrolipoyl dehydrogenase: BCIN_02g06400.
5) From the product of step 3: 3-Methylbutanoyl-CoA => 3-Methylcrotonyl-CoA. 3-Methylbutanoyl-CoA + FAD <=> 3-Methylcrotonyl-CoA + FADH2 (R04095, EC 1.3.8.4, 1.3.8.7). Catalysed by acyl-CoA dehydrogenase: BCIN_16g03180, BCIN_07g03290; isovaleryl-CoA dehydrogenase: BCIN_08g05050.
6) 3-Methylcrotonyl-CoA => 3-Methylglutaconyl-CoA. ATP + 3-Methylcrotonyl-CoA + HCO3- <=> ADP + Orthophosphate + 3-Methylglutaconyl-CoA (R04138, EC 6.4.1.4). Catalysed by 3-methylcrotonyl-CoA carboxylase alpha subunit: BCIN_08g05100; 3-methylcrotonyl-CoA carboxylase beta subunit: BCIN_08g05040.
7) 3-Methylglutaconyl-CoA <=> (S)-3-Hydroxy-3-methylglutaryl-CoA. (S)-3-Hydroxy-3-methylglutaryl-CoA <=> 3-Methylglutaconyl-CoA + H2O (R02085, EC 4.2.1.18). Catalysed by methylglutaconyl-CoA hydratase: BCIN_02g07690.
8) (S)-3-Hydroxy-3-methylglutaryl-CoA => Acetoacetate. (S)-3-Hydroxy-3-methylglutaryl-CoA <=> Acetyl-CoA + Acetoacetate (R01360, EC 4.1.3.4). Catalysed by hydroxymethylglutaryl-CoA lyase: BCIN_04g04810.

[Further reactions]
* 3-Methyl-2-oxobutanoic acid + Thiamin diphosphate => 2-Methyl-1-hydroxypropyl-ThPP. 3-Methyl-2-oxobutanoic acid + Thiamin diphosphate <=> 2-Methyl-1-hydroxypropyl-ThPP + CO2 (R07599, EC 1.2.4.4). Catalysed by 2-oxoisovalerate dehydrogenase E1 component subunit alpha: BCIN_13g01430; 2-oxoisovalerate dehydrogenase E1 component subunit beta: BCIN_13g03020.
* 2-Methyl-1-hydroxypropyl-ThPP + Enzyme N6-(lipoyl)lysine <=> [Dihydrolipoyllysine-residue (2-methylpropanoyl)transferase] S-(2-methylpropanoyl)dihydrolipoyllysine + Thiamin diphosphate (R07600, EC 1.2.4.4). Catalysed by 2-oxoisovalerate dehydrogenase E1 component subunit alpha: BCIN_13g01430; 2-oxoisovalerate dehydrogenase E1 component subunit beta: BCIN_13g03020.
* (S)-3-Methyl-2-oxopentanoic acid + Thiamin diphosphate => 2-Methyl-1-hydroxybutyl-ThPP. (S)-3-Methyl-2-oxopentanoic acid + Thiamin diphosphate <=> 2-Methyl-1-hydroxybutyl-ThPP + CO2 (R07603, EC 1.2.4.4). Catalysed by 2-oxoisovalerate dehydrogenase E1 component subunit alpha: BCIN_13g01430; 2-oxoisovalerate dehydrogenase E1 component subunit beta: BCIN_13g03020.
* Enzyme N6-(lipoyl)lysine + 2-Methyl-1-hydroxybutyl-ThPP => [Dihydrolipoyllysine-residue (2-methylpropanoyl)transferase] S-(2-methylbutanoyl)dihydrolipoyllysine + Thiamin diphosphate. 2-Methyl-1-hydroxybutyl-ThPP + Enzyme N6-(lipoyl)lysine <=> [Dihydrolipoyllysine-residue (2-methylpropanoyl)transferase] S-(2-methylbutanoyl)dihydrolipoyllysine + Thiamin diphosphate (R07604, EC 1.2.4.4). Catalysed by 2-oxoisovalerate dehydrogenase E1 component subunit alpha: BCIN_13g01430; 2-oxoisovalerate dehydrogenase E1 component subunit beta: BCIN_13g03020.
* [Dihydrolipoyllysine-residue (2-methylpropanoyl)transferase] S-(2-methylbutanoyl)dihydrolipoyllysine => (S)-2-Methylbutanoyl-CoA + Enzyme N6-(dihydrolipoyl)lysine. (S)-2-Methylbutanoyl-CoA + Enzyme N6-(dihydrolipoyl)lysine <=> CoA + [Dihydrolipoyllysine-residue (2-methylpropanoyl)transferase] S-(2-methylbutanoyl)dihydrolipoyllysine (R03174, EC 2.3.1.168). Catalysed by 2-oxoisovalerate dehydrogenase E2 component (dihydrolipoyl transacylase): BCIN_11g04250.
* (S)-2-Methylbutanoyl-CoA => 2-Methylbut-2-enoyl-CoA. (S)-2-Methylbutanoyl-CoA + Acceptor <=> 2-Methylbut-2-enoyl-CoA + Reduced acceptor (R03172, EC 1.3.8.5, 1.3.8.7). Catalysed by acyl-CoA dehydrogenase: BCIN_16g03180, BCIN_07g03290; short-chain 2-methylacyl-CoA dehydrogenase: BCIN_12g04690.
* 2-Methylbut-2-enoyl-CoA => (2S,3S)-3-Hydroxy-2-methylbutanoyl-CoA. (2S,3S)-3-Hydroxy-2-methylbutanoyl-CoA <=> 2-Methylbut-2-enoyl-CoA + H2O (R04204, EC 4.2.1.17). Catalysed by enoyl-CoA hydratase: BCIN_03g05840.
* (2S,3S)-3-Hydroxy-2-methylbutanoyl-CoA <=> 2-Methylacetoacetyl-CoA. (2S,3S)-3-Hydroxy-2-methylbutanoyl-CoA + NAD+ <=> 2-Methylacetoacetyl-CoA + NADH + H+ (R04203, EC 1.1.1.178, 1.1.1.35). Catalysed by 3-hydroxyacyl-CoA dehydrogenase / 3-hydroxy-2-methylbutyryl-CoA dehydrogenase: BCIN_05g06820.
* 2-Methylacetoacetyl-CoA => Propanoyl-CoA + Acetyl-CoA. Propanoyl-CoA + Acetyl-CoA <=> CoA + 2-Methylacetoacetyl-CoA (R00927, EC 2.3.1.16). Catalysed by acetyl-CoA acyltransferase 1: Bcpot1 (BCIN_01g04960), BCIN_03g03940, BCIN_12g00940.
* Acetyl-CoA <=> Acetoacetyl-CoA. 2 Acetyl-CoA <=> CoA + Acetoacetyl-CoA (R00238, EC 2.3.1.16, 2.3.1.9). Catalysed by acetyl-CoA C-acetyltransferase: BCIN_06g05400, BCIN_05g07430; acetyl-CoA acyltransferase 1: Bcpot1, BCIN_03g03940, BCIN_12g00940.
* Acetyl-CoA + Acetoacetyl-CoA => (S)-3-Hydroxy-3-methylglutaryl-CoA. (S)-3-Hydroxy-3-methylglutaryl-CoA + CoA <=> Acetyl-CoA + H2O + Acetoacetyl-CoA (R01978, EC 2.3.3.10). Catalysed by hydroxymethylglutaryl-CoA synthase: BCIN_04g04450, BCIN_11g00330.
* [Dihydrolipoyllysine-residue (2-methylpropanoyl)transferase] S-(2-methylpropanoyl)dihydrolipoyllysine => 2-Methylpropanoyl-CoA + Enzyme N6-(dihydrolipoyl)lysine. 2-Methylpropanoyl-CoA + Enzyme N6-(dihydrolipoyl)lysine <=> CoA + [Dihydrolipoyllysine-residue (2-methylpropanoyl)transferase] S-(2-methylpropanoyl)dihydrolipoyllysine (R02662, EC 2.3.1.168). Catalysed by 2-oxoisovalerate dehydrogenase E2 component (dihydrolipoyl transacylase): BCIN_11g04250.
* 2-Methylpropanoyl-CoA => 2-Methylprop-2-enoyl-CoA. 2-Methylpropanoyl-CoA + Acceptor <=> 2-Methylprop-2-enoyl-CoA + Reduced acceptor (R02661, EC 1.3.8.5, 1.3.8.7). Catalysed by acyl-CoA dehydrogenase: BCIN_16g03180, BCIN_07g03290; short-chain 2-methylacyl-CoA dehydrogenase: BCIN_12g04690.
* 2-Methylprop-2-enoyl-CoA => (S)-3-Hydroxyisobutyryl-CoA. 2-Methylprop-2-enoyl-CoA + H2O <=> (S)-3-Hydroxyisobutyryl-CoA (R04224, EC 4.2.1.17). Catalysed by enoyl-CoA hydratase: BCIN_03g05840.
* (S)-3-Hydroxyisobutyryl-CoA => (S)-3-Hydroxyisobutyrate. (S)-3-Hydroxyisobutyryl-CoA + H2O <=> CoA + (S)-3-Hydroxyisobutyrate (R05064, EC 3.1.2.4). Catalysed by 3-hydroxyisobutyryl-CoA hydrolase: Bcehd3 (BCIN_08g03170).
* (S)-3-Hydroxyisobutyrate <=> (S)-Methylmalonate semialdehyde. (S)-3-Hydroxyisobutyrate + NAD+ <=> (S)-Methylmalonate semialdehyde + NADH + H+ (R05066, EC 1.1.1.31). Catalysed by 3-hydroxyisobutyrate dehydrogenase: BCIN_05g05940; 3-hydroxyisobutyrate/3-hydroxypropionate dehydrogenase: BCIN_12g03570.
* (S)-Methylmalonate semialdehyde => Methylmalonate. (S)-Methylmalonate semialdehyde + NAD+ + H2O <=> Methylmalonate + NADH + H+ (R03869, EC 1.2.1.3). Catalysed by aldehyde dehydrogenase (NAD+): BCIN_13g05810, BCIN_03g01130.
* Methylmalonate => (R)-Methylmalonyl-CoA. Methylmalonate + CoA + ATP <=> (R)-Methylmalonyl-CoA + AMP + Diphosphate (R03383, EC 6.2.1.-). Catalysed by malonyl-CoA/methylmalonyl-CoA synthetase: BCIN_01g08480.
* 3-Methylcrotonyl-CoA <=> 3-Hydroxyisovaleryl-CoA. 3-Hydroxyisovaleryl-CoA <=> 3-Methylcrotonyl-CoA + H2O (R04137, EC 4.2.1.17). Catalysed by enoyl-CoA hydratase: BCIN_03g05840.
* Acetoacetate <=> Acetoacetyl-CoA. Succinyl-CoA + Acetoacetate <=> Succinate + Acetoacetyl-CoA (R00410, EC 2.8.3.5). Catalysed by 3-oxoacid CoA-transferase: BCIN_02g06840, BCIN_10g00900.
* Acetoacetate => Acetoacetyl-CoA. ATP + Acetoacetate + CoA <=> AMP + Diphosphate + Acetoacetyl-CoA (R01357, EC 6.2.1.16). Catalysed by acetoacetyl-CoA synthetase: BCIN_07g02750, BCIN_08g04860.
* L-Valine <=> 3-Methyl-2-oxobutanoic acid. L-Valine + 2-Oxoglutarate <=> 3-Methyl-2-oxobutanoic acid + L-Glutamate (R01214, EC 2.6.1.42). Catalysed by branched-chain amino acid aminotransferase: BCIN_01g08330, BCIN_04g01520, BCIN_01g09170, BCIN_11g00970.
* 2-Methyl-3-oxopropanoate => Propanoyl-CoA. 2-Methyl-3-oxopropanoate + CoA + NAD+ <=> Propanoyl-CoA + CO2 + NADH + H+ (R00922, EC 1.2.1.27). Catalysed by malonate-semialdehyde dehydrogenase (acetylating) / methylmalonate-semialdehyde dehydrogenase: BCIN_01g03020.
* L-Isoleucine <=> (S)-3-Methyl-2-oxopentanoic acid. L-Isoleucine + 2-Oxoglutarate <=> (S)-3-Methyl-2-oxopentanoic acid + L-Glutamate (R02199, EC 2.6.1.42). Catalysed by branched-chain amino acid aminotransferase: BCIN_01g08330, BCIN_04g01520, BCIN_01g09170, BCIN_11g00970.
* L-3-Aminoisobutanoate <=> (S)-Methylmalonate semialdehyde. L-3-Aminoisobutanoate + 2-Oxoglutarate <=> (S)-Methylmalonate semialdehyde + L-Glutamate (R04188, EC 2.6.1.22). Catalysed by 4-aminobutyrate aminotransferase / (S)-3-amino-2-methylpropionate transaminase: Bcuga1 (BCIN_10g05230).

[Modules complete in this genome]
* Leucine degradation, leucine => acetoacetate + acetyl-CoA (M00036)
